Regulon: Lus10003128.g targets
Species: Linum usitatissimum
Database: PlantRegMap

Targets with a motif in a conserved element (84):
Lus10037608.g, Lus10011976.g, Lus10034659.g, Lus10022547.g, Lus10029212.g, Lus10037426.g, Lus10024438.g, Lus10017873.g, Lus10040239.g, Lus10020241.g, Lus10042644.g, Lus10011671.g, Lus10019159.g, Lus10036605.g, Lus10005850.g, Lus10005454.g, Lus10026998.g, Lus10004112.g, Lus10041419.g, Lus10039813.g, Lus10030895.g, Lus10028668.g, Lus10041862.g, Lus10018618.g, Lus10008509.g,
Lus10019367.g, Lus10021945.g, Lus10022009.g, Lus10037134.g, Lus10019239.g, Lus10012230.g, Lus10004273.g, Lus10006460.g, Lus10024676.g, Lus10006179.g, Lus10010789.g, Lus10015398.g, Lus10028067.g, Lus10023795.g, Lus10016555.g, Lus10014791.g, Lus10025960.g, Lus10002905.g, Lus10027981.g, Lus10002860.g, Lus10008616.g, Lus10014115.g, Lus10042709.g, Lus10000717.g, Lus10000905.g,
Lus10041285.g, Lus10027176.g, Lus10017610.g, Lus10036333.g, Lus10030594.g, Lus10043384.g, Lus10022543.g, Lus10018582.g, Lus10038942.g, Lus10011744.g, Lus10035793.g, Lus10008508.g, Lus10014260.g, Lus10012655.g, Lus10025192.g, Lus10039666.g, Lus10022447.g, Lus10020725.g, Lus10027538.g, Lus10014963.g, Lus10017412.g, Lus10042629.g, Lus10002021.g, Lus10027835.g, Lus10019948.g,
Lus10015237.g, Lus10043017.g, Lus10039295.g, Lus10017919.g, Lus10042256.g, Lus10034287.g, Lus10001151.g, Lus10040823.g, Lus10009900.g
